A KEGG organism pathway
Organism: Candidozyma auris (Eukaryotes > Fungi > Ascomycetes > Pichiomycetes)
Genes are placed on KEGG's reference pathway by orthology. The organism may not use every step.

Interactions and regulation (reference wiring, genes placed by orthology)
* Key: -> activation, -| inhibition, => induced expression, =| repressed expression, --- binding, -+- dissociation, ..> indirect effect, -/- lost interaction, ... state change.
* CJI96_0001013 [KRAS]/CJI96_0002022 [KRAS] -> CJI96_0000627 [PKA]/CJI96_0002448 [PKA]
* CJI96_0000627 [PKA]/CJI96_0002448 [PKA] -| CJI96_0001892 [ULK2]; CJI96_0003174 [ATG13] (phosphorylation, indirect effect)
* CJI96_0003174 [ATG13] -> CJI96_0004326 [ATG9]; CJI96_0001892 [ULK2]; CJI96_0001795 [ATG17]
* CJI96_0001892 [ULK2] -> CJI96_0004326 [ATG9]; CJI96_0000787 [ATG2] (phosphorylation)
* CJI96_0000787 [ATG2] -> CJI96_0004326 [ATG9]; CJI96_0001699 [WIPI1_2]/CJI96_0003319 [WIPI1_2]
* CJI96_0004326 [ATG9] --- CJI96_0002276 [ATG27]; CJI96_0001448 [ATG11]
* CJI96_0004326 [ATG9] -> CJI96_0001699 [WIPI1_2]/CJI96_0003319 [WIPI1_2]
* CJI96_0001795 [ATG17] -> CJI96_0004326 [ATG9]
* CJI96_0002234 [RAPTOR] --- CJI96_0002986 [MTOR]
* CJI96_0000961 [MLST8] --- CJI96_0002986 [MTOR]
* the complex of CJI96_0001892 [ULK2] + CJI96_0002734 [SNF1] + CJI96_0000688 [SAK1]/CJI96_0001893 [SAK1] -> CJI96_0002734 [SNF1] (phosphorylation)
* CJI96_0002734 [SNF1] -> CJI96_0001892 [ULK2] (indirect effect)
* CJI96_0004497 [ACTR2] group (CJI96_0004497 [ACTR2], CJI96_0002985 [ACTR3], CJI96_0003288 [ARPC5], CJI96_0001990 [ARPC4], CJI96_0003295 [ARPC1A_B], CJI96_0000281 [ARPC2]) -> CJI96_0001448 [ATG11]
* CJI96_0003699 [SPT]/CJI96_0004775 [SPT] -| the complex of CJI96_0002234 [RAPTOR] + CJI96_0002986 [MTOR] + CJI96_0000961 [MLST8]
* the complex of CJI96_0002234 [RAPTOR] + CJI96_0002986 [MTOR] + CJI96_0000961 [MLST8] -> CJI96_0003370 [SCH9] (phosphorylation)
* the complex of CJI96_0002234 [RAPTOR] + CJI96_0002986 [MTOR] + CJI96_0000961 [MLST8] -| CJI96_0003174 [ATG13] (phosphorylation)
* CJI96_0003370 [SCH9] -| CJI96_0000524 [MAPK7]; CJI96_0001818 [RIM15]
* CJI96_0000524 [MAPK7] -| CJI96_0000627 [PKA]/CJI96_0002448 [PKA] (phosphorylation)
* the complex of CJI96_0004197 [EIF2AK4] + CJI96_0000430 [EIF2S1] + CJI96_0002234 [RAPTOR] + CJI96_0002986 [MTOR] + CJI96_0000961 [MLST8] -| CJI96_0004197 [EIF2AK4] (phosphorylation)
* CJI96_0004197 [EIF2AK4] -> CJI96_0000430 [EIF2S1] (phosphorylation)
* the complex of CJI96_0004021 [IGBP1] + CJI96_0002234 [RAPTOR] + CJI96_0002986 [MTOR] + CJI96_0000961 [MLST8] + CJI96_0000348 [PPP2C] -> CJI96_0004021 [IGBP1] (phosphorylation)
* CJI96_0004021 [IGBP1] -> CJI96_0000348 [PPP2C]
* CJI96_0000348 [PPP2C] -| CJI96_0001892 [ULK2] (dephosphorylation, indirect effect)
* CJI96_0005419 [TIPRL] -| CJI96_0004021 [IGBP1]
* CJI96_0000249 [BECN] --- CJI96_0002296 [PIK3C3]
* CJI96_0002296 [PIK3C3] -> 1-Phosphatidyl-D-myo-inositol (phosphorylation)
* CJI96_0004955 [IPMK] -| 1-Phosphatidyl-1D-myo-inositol 3-phosphate (indirect effect)
* 1-Phosphatidyl-1D-myo-inositol 3-phosphate -> CJI96_0001699 [WIPI1_2]/CJI96_0003319 [WIPI1_2]
* CJI96_0004181 [PIK3R4] -> CJI96_0002296 [PIK3C3]
* CJI96_0004432 [MTMR6_7_8] -> 1-Phosphatidyl-1D-myo-inositol 3-phosphate (dephosphorylation)
* CJI96_0001625 [IP6K] -| 1-Phosphatidyl-1D-myo-inositol 3-phosphate (indirect effect)
* CJI96_0003920 [ATG7] -> CJI96_0004509 [ATG12]; CJI96_0003871 [GABARAP]
* CJI96_0004509 [ATG12] -> CJI96_0003871 [GABARAP] (indirect effect)
* CJI96_0004509 [ATG12] -> CJI96_0003729 [ATG3]
* CJI96_0003729 [ATG3] -> CJI96_0003871 [GABARAP]
* CJI96_0001972 [ATG4] -> CJI96_0003871 [GABARAP]
* CJI96_0001972 [ATG4] -| the complex of Phosphatidylethanolamine + CJI96_0003871 [GABARAP]

Genes
* CJI96_0001013: hypothetical_protein [K07827]
* CJI96_0002022: Ras-like_protein_1 [K07827]
* CJI96_0000627: cAMP-dependent_protein_kinase_type_2 [K04345; EC 2.7.11.11]
* CJI96_0002448: cAMP-dependent_protein_kinase_type_3 [K04345; EC 2.7.11.11]
* CJI96_0000688: hypothetical_protein [K21157; EC 2.7.11.1]
* CJI96_0001893: hypothetical_protein [K21157; EC 2.7.11.1]
* CJI96_0002734: carbon_catabolite-derepressing_protein_kinase [K12761; EC 2.7.11.1]
* CJI96_0001892: serine/threonine protein kinase ATG1 [K08269; EC 2.7.11.1]
* CJI96_0003174: serine/threonine protein kinase regulatory subunit ATG13 [K08331]
* CJI96_0001795: hypothetical_protein [K08329]
* CJI96_0004326: autophagy protein ATG9 [K17907]
* CJI96_0000787: hypothetical_protein [K17906]
* CJI96_0001699: hypothetical_protein [K17908]
* CJI96_0003319: hypothetical_protein [K17908]
* CJI96_0002276: hypothetical_protein [K21141]
* CJI96_0001448: autophagy protein ATG11 [K08330]
* CJI96_0004497: actin-related protein 2 [K17260]
* CJI96_0002985: actin-related protein 3 [K18584]
* CJI96_0003295: hypothetical_protein [K05757]
* CJI96_0000281: hypothetical_protein [K05758]
* CJI96_0001990: hypothetical_protein [K05755]
* CJI96_0003288: hypothetical_protein [K05754]
* CJI96_0003370: serine/threonine protein kinase SCH9 [K19800; EC 2.7.11.1]
* CJI96_0000524: mitogen-activated serine/threonine-protein kinase SLT2 [K04464; EC 2.7.11.24]
* CJI96_0003699: serine C-palmitoyltransferase LCB1 [K00654; EC 2.3.1.50]
* CJI96_0004775: serine C-palmitoyltransferase LCB2 [K00654; EC 2.3.1.50]
* CJI96_0002234: ubiquitin-binding TORC1 subunit KOG1 [K07204]
* CJI96_0002986: phosphatidylinositol kinase-related protein kinase TOR1 [K07203; EC 2.7.11.1]
* CJI96_0000961: TOR complex subunit LST8 [K08266]
* CJI96_0004021: hypothetical_protein [K17606]
* CJI96_0000348: serine/threonine-protein_phosphatase_PP2A-2_catalytic_subunit [K04382; EC 3.1.3.16]
* CJI96_0005419: hypothetical_protein [K17607]
* CJI96_0001818: protein kinase RIM15 [K12767; EC 2.7.11.36]
* CJI96_0004197: serine/threonine-protein kinase GCN2 [K16196; EC 2.7.11.1]
* CJI96_0000430: eukaryotic_translation_initiation_factor_2_subun it_alpha [K03237]
* CJI96_0001910: hypothetical_protein [K06655; EC 2.7.11.22]
* CJI96_0001466: hypothetical_protein [K21197]
* CJI96_0003871: ubiquitin-like protein ATG8 [K08341]
* CJI96_0000249: beclin 1 [K08334]
* CJI96_0004181: ubiquitin-binding serine/threonine protein kinase VPS15 [K08333; EC 2.7.11.1]
* CJI96_0002296: phosphatidylinositol 3-kinase VPS34 [K00914; EC 2.7.1.137]
* CJI96_0004955: inositol polyphosphate multikinase [K00915; EC 2.7.1.140, 2.7.1.151]
* CJI96_0001625: inositol polyphosphate kinase KCS1 [K07756; EC 2.7.4.21]
* CJI96_0004432: phosphatidylinositol-3-phosphatase YMR1 [K18083; EC 3.1.3.64, 3.1.3.95]
* CJI96_0004509: hypothetical_protein [K08336]
* CJI96_0003920: E1-like_protein-activating_enzyme_Gsa7p/Apg7p [K08337]
* CJI96_0003729: hypothetical_protein [K08343]
* CJI96_0001972: cysteine protease ATG4 [K08342; EC 3.4.22.-]
* CJI96_0004716: hypothetical_protein [K21155]
* CJI96_0002839: hypothetical_protein [K08502]
* CJI96_0001319: v-SNARE protein VTI1 [K08493]
* CJI96_0001800: palmitoyltransferase YKT6 [K08516]
* CJI96_0003453: AAA family ATPase SEC18 [K06027; EC 3.6.4.6]
* CJI96_0005024: hypothetical_protein [K15296]
* CJI96_0001799: hypothetical_protein [K07897; EC 3.6.5.2]
* CJI96_0004569: Rab family GTPase YPT7 [K07897; EC 3.6.5.2]
* CJI96_0000296: hypothetical_protein [K20195]
* CJI96_0002583: hypothetical_protein [K21156]
* CJI96_0004814: tethering complex subunit PEP5 [K20179]
* CJI96_0004874: hypothetical_protein [K20179]
* CJI96_0001914: tethering complex subunit VPS16 [K20180]
* CJI96_0001211: hypothetical_protein [K20181]
* CJI96_0001716: tethering complex ATP-binding subunit VPS33 [K20182]
* CJI96_0000696: CORVET complex membrane-binding subunit VPS8 [K20178]
* CJI96_0002173: hypothetical_protein [K20183]
* CJI96_0000052: hypothetical_protein [K20184]
* CJI96_0004057: hypothetical_protein [K12479]
* CJI96_0000423: vacuolar_aspartic_protease [K01381; EC 3.4.23.25]
* CJI96_0004502: hypothetical_protein [K01336; EC 3.4.21.48, 3.4.21.-]
* CJI96_0004598: hypothetical_protein [K01336; EC 3.4.21.48, 3.4.21.-]
* CJI96_0004599: hypothetical_protein [K01336; EC 3.4.21.48, 3.4.21.-]
* CJI96_0004164: triglyceride lipase ATG15 [K17900; EC 3.1.1.3]
* CJI96_0003085: hypothetical_protein [K14209]
* CJI96_0003196: hypothetical_protein [K14209]

This pathway is Autophagy - yeast - Candidozyma auris.
KEGG pathway caur04138
Class: Cellular Processes > Transport and catabolism

Autophagy is a non-selective and bulk intracellular degradation system of eukaryotic cells and is highly conserved from yeast to human. In this process, the double-membrane vesicle, known as autophagosome, is formed and sequesters organelles or portions of cytosol. The autophagosome is subsequently fused with the vacuole for breakdown by resident hydrolases, and the resulting metabolites are delivered for reuse. In yeast, nutrient withdrawal is the primary stimulus that induces autophagy. Autophagy plays a central role in normal development and cell homeostasis of yeast.
